Oryzalexin S biosynthesis

Organism: Beta vulgaris
Source: Plant Reactome R-BVU-1119521; GO: diterpene phytoalexin biosynthetic process (GO:0051502)

Inferred computationally, by protein orthology, from the curated rice pathway; names of forms and residue numbers follow that pathway's proteins.

Parent pathway: Secondary metabolism

Steps:

Step 1: syn-copalyl diphosphate->stemar-13-ene
Equation: syn-copalyl diphosphate => stemar-13-ene
Location: plastid stroma
Catalysed by: BVRB_9g216050
Where:
  syn-copalyl diphosphate = 5alpha,9beta,10alpha-labda-8(20),13-dien-15-yl diphosphate

Genes (1): BVRB_9g216050